Clusters of the STRING functional association network
Organism: Erythranthe guttata

Core mediator complex, and SMAD2/SMAD3:SMAD4 heterotrimer regulates transcription: A0A022Q278, A0A022Q4V9, A0A022QK31, MED10, A0A022R4I6, A0A022RGU2
Mediator complex: A0A022PXY4, A0A022Q4S9, A0A022Q6M4, A0A022QL20, MED17, A0A022QPI1, A0A022QSA3, A0A022QW76, MED4, MED11, A0A022R4C7, A0A022RCI1, A0A022RKZ9, A0A022RTJ6, A0A022S3A8, A0A022S5F9
Mediator complex: A0A022PXY4, A0A022Q4S9, A0A022QL20, MED17, A0A022QPI1, A0A022QSA3, MED4, MED11, A0A022RCI1, A0A022RKZ9, A0A022S3A8
Mediator complex: A0A022PXY4, A0A022QL20, A0A022QPI1, A0A022QSA3, A0A022RCI1, A0A022S3A8
Mediator complex, subunit Med12, and Mediator of RNA polymerase II transcription subunit 33A/B: A0A022Q6M4, A0A022QW76, A0A022R4C7, A0A022RTJ6, A0A022S5F9
Mixed, incl. Eukaryotic Translation Elongation, and Protein kinase C binding: A0A022Q0N1, A0A022QP03, A0A022QYU9, A0A022R4C2, A0A022R9Q2, A0A022RJQ1
Proteasome complex: A0A022PT35, A0A022PVY2, A0A022PWW4, A0A022PWX1, A0A022PYH1, A0A022Q107, A0A022Q2B0, A0A022Q2T3, A0A022Q3I5, A0A022Q3R4, A0A022Q4M2, A0A022Q512, A0A022Q790, A0A022Q7F6, A0A022Q8Y3, A0A022Q9F8, A0A022QAP2, A0A022QBR7, A0A022QCH1, A0A022QDT9, A0A022QF42, A0A022QH46, A0A022QJX5, A0A022QP58, A0A022QQW8, A0A022QR55, A0A022QRP9, A0A022QS88, A0A022QTJ7, A0A022QV30, A0A022QV54, A0A022QVQ7, A0A022QVR5, A0A022QZA5, A0A022R0M6, A0A022R263, A0A022R2G9, A0A022R601, A0A022R7Y3, A0A022R842, A0A022R8W0, A0A022RC45, A0A022RDB7, A0A022RE11, A0A022REJ8, A0A022RGE8, A0A022RL54, A0A022RMH5, A0A022RQ15, A0A022RQP5, A0A022RQR0, A0A022RR99, A0A022RRC9, A0A022RV62, A0A022RZW1, A0A022S0Q5, A0A022S0Z4, A0A022S119, A0A022S3P6
Proteasome complex: A0A022PT35, A0A022PWW4, A0A022PWX1, A0A022PYH1, A0A022Q107, A0A022Q2B0, A0A022Q2T3, A0A022Q3R4, A0A022Q4M2, A0A022Q512, A0A022Q7F6, A0A022Q8Y3, A0A022Q9F8, A0A022QAP2, A0A022QBR7, A0A022QDT9, A0A022QF42, A0A022QH46, A0A022QJX5, A0A022QP58, A0A022QQW8, A0A022QR55, A0A022QS88, A0A022QTJ7, A0A022QV30, A0A022QV54, A0A022QVQ7, A0A022QZA5, A0A022R0M6, A0A022R263, A0A022R2G9, A0A022R601, A0A022R7Y3, A0A022R842, A0A022RC45, A0A022RDB7, A0A022RE11, A0A022RGE8, A0A022RL54, A0A022RMH5, A0A022RQ15, A0A022RQP5, A0A022RQR0, A0A022RR99, A0A022RRC9, A0A022RV62, A0A022RZW1, A0A022S0Q5, A0A022S0Z4, A0A022S119, A0A022S3P6
Proteasome complex: A0A022PT35, A0A022PWW4, A0A022PWX1, A0A022Q107, A0A022Q2B0, A0A022Q2T3, A0A022Q3R4, A0A022Q4M2, A0A022Q512, A0A022Q7F6, A0A022Q8Y3, A0A022Q9F8, A0A022QAP2, A0A022QDT9, A0A022QF42, A0A022QH46, A0A022QJX5, A0A022QP58, A0A022QR55, A0A022QS88, A0A022QTJ7, A0A022QV30, A0A022QV54, A0A022QVQ7, A0A022R0M6, A0A022R263, A0A022R2G9, A0A022R601, A0A022R7Y3, A0A022R842, A0A022RC45, A0A022RDB7, A0A022RGE8, A0A022RL54, A0A022RQ15, A0A022RQR0, A0A022RR99, A0A022RRC9, A0A022RV62, A0A022RZW1, A0A022S0Q5, A0A022S0Z4, A0A022S119, A0A022S3P6
Proteasome subunit, and Proteasome accessory complex: A0A022PWW4, A0A022PWX1, A0A022Q2T3, A0A022Q3R4, A0A022Q512, A0A022Q7F6, A0A022Q8Y3, A0A022Q9F8, A0A022QH46, A0A022QJX5, A0A022QP58, A0A022QS88, A0A022QTJ7, A0A022QV30, A0A022QV54, A0A022QVQ7, A0A022R263, A0A022R842, A0A022RDB7, A0A022RGE8, A0A022RQ15, A0A022RQR0, A0A022RRC9, A0A022RV62, A0A022S0Q5, A0A022S0Z4, A0A022S3P6
Proteasome accessory complex: A0A022PWW4, A0A022Q3R4, A0A022Q7F6, A0A022Q8Y3, A0A022QP58, A0A022QTJ7, A0A022QV54, A0A022R842, A0A022RQ15, A0A022S0Z4
Mixed, incl. 26S proteasome subunit RPN7, and 26S Proteasome non-ATPase regulatory subunit 7/8: A0A022PWW4, A0A022Q7F6, A0A022QV54, A0A022R842, A0A022S0Z4
Proteasome subunit: A0A022PWX1, A0A022Q2T3, A0A022Q9F8, A0A022QH46, A0A022QJX5, A0A022QV30, A0A022QVQ7, A0A022R263, A0A022RGE8, A0A022RQR0, A0A022RRC9, A0A022RV62
Proteasome subunit: A0A022PWX1, A0A022Q2T3, A0A022Q9F8, A0A022QV30, A0A022QVQ7, A0A022RGE8, A0A022RV62
Proteasome B-type subunit, and Proteasome alpha-type subunit: A0A022QH46, A0A022QJX5, A0A022R263, A0A022RQR0, A0A022RRC9
Mixed, incl. Ribosomal protein L30e, and Ribosomal L18 C-terminal region: A0A022QBZ9, A0A022R1E5, A0A022R448, A0A022RAB0, A0A022S3C7
Proteasomal ATPase OB C-terminal domain, and Proteasome alpha-type subunit: A0A022PT35, A0A022Q2B0, A0A022Q4M2, A0A022QAP2, A0A022QDT9, A0A022QF42, A0A022QR55, A0A022R0M6, A0A022R601, A0A022RC45, A0A022RL54, A0A022S119
Proteasomal ATPase OB C-terminal domain, and RPN13, DEUBAD domain superfamily: A0A022PT35, A0A022Q4M2, A0A022QDT9, A0A022QF42, A0A022QR55, A0A022S119
Proteasome alpha-type subunit: A0A022Q2B0, A0A022QAP2, A0A022R0M6, A0A022R601, A0A022RL54
Rpn11/EIF3F, C-terminal, and Nuclear proteasome complex: A0A022PYH1, A0A022QBR7, A0A022QQW8, A0A022RE11, A0A022RQP5
Mixed, incl. Protein CHUP1-like, and Nedd8-like ubiquitin: A0A022Q4A0, A0A022QNM7, A0A022R7I6, A0A022R7J2, A0A022RGM8, A0A022RHF2, A0A022RUC8
Mixed, incl. RHOBTB3 ATPase cycle, and Peptidase family C78: A0A022PQU8, A0A022PW12, A0A022QD40, A0A022QQ60, A0A022QUY6, A0A022QZA8, A0A022R422, A0A022RBA4, A0A022RTQ7, A0A022RWZ4
Mixed, incl. Ubiquitin-like domain, and Domain in ubiquitin-specific proteases.: A0A022QQ60, A0A022R422, A0A022RBA4, A0A022RTQ7, A0A022RWZ4
Mixed, incl. Cullin, and Protein deneddylation: A0A022PWS2, A0A022Q109, A0A022Q7G2, A0A022Q8Q4, A0A022Q915, A0A022QAI7, A0A022QDI3, A0A022QEZ3, A0A022QJT5, A0A022QK43, A0A022QKC8, A0A022QNI1, A0A022QQX4, A0A022QRN0, A0A022QTN5, A0A022QUW5, A0A022QV57, A0A022QWV6, A0A022QXI2, A0A022QXM2, A0A022QY27, A0A022QY60, A0A022QZD0, A0A022QZM5, A0A022R0T2, A0A022R283, A0A022R2G2, A0A022R328, A0A022R476, A0A022R4Z9, A0A022R6W0, A0A022R980, A0A022RAQ7, A0A022RAZ4, A0A022RBN0, A0A022RBT7, A0A022RCA8, A0A022RCK9, A0A022RGF9, A0A022RGR1, A0A022RIQ7, A0A022RJC0, A0A022RQS9, A0A022RV79, A0A022RVE5, A0A022RWB7, A0A022RYA1, A0A022RYG8, A0A022RZ05, A0A022RZR8, A0A022S0X1, A0A022S1C9, A0A022S1L4, A0A022S2Q6, A0A022S2X7, A0A022S378, A0A022S5C2, A0A022S5M9
Mixed, incl. Cullin, and Protein deneddylation: A0A022PWS2, A0A022Q109, A0A022Q7G2, A0A022Q8Q4, A0A022Q915, A0A022QAI7, A0A022QDI3, A0A022QEZ3, A0A022QJT5, A0A022QK43, A0A022QKC8, A0A022QNI1, A0A022QQX4, A0A022QRN0, A0A022QTN5, A0A022QUW5, A0A022QV57, A0A022QWV6, A0A022QXI2, A0A022QXM2, A0A022QZD0, A0A022QZM5, A0A022R0T2, A0A022R283, A0A022R2G2, A0A022R328, A0A022R476, A0A022R6W0, A0A022R980, A0A022RAQ7, A0A022RAZ4, A0A022RBN0, A0A022RBT7, A0A022RCA8, A0A022RCK9, A0A022RGR1, A0A022RJC0, A0A022RQS9, A0A022RV79, A0A022RVE5, A0A022RWB7, A0A022RYA1, A0A022RYG8, A0A022RZ05, A0A022RZR8, A0A022S0X1, A0A022S1C9, A0A022S1L4, A0A022S2Q6, A0A022S2X7, A0A022S378, A0A022S5C2, A0A022S5M9
Mixed, incl. Protein deneddylation, and Cullin: A0A022PWS2, A0A022Q109, A0A022Q7G2, A0A022Q8Q4, A0A022QAI7, A0A022QDI3, A0A022QEZ3, A0A022QJT5, A0A022QK43, A0A022QKC8, A0A022QNI1, A0A022QQX4, A0A022QRN0, A0A022QTN5, A0A022QUW5, A0A022QV57, A0A022QWV6, A0A022QXI2, A0A022QXM2, A0A022QZD0, A0A022QZM5, A0A022R0T2, A0A022R283, A0A022R2G2, A0A022R328, A0A022R476, A0A022R6W0, A0A022R980, A0A022RBT7, A0A022RCK9, A0A022RJC0, A0A022RQS9, A0A022RV79, A0A022RVE5, A0A022RWB7, A0A022RYA1, A0A022RYG8, A0A022RZ05, A0A022RZR8, A0A022S0X1, A0A022S1C9, A0A022S1L4, A0A022S2X7, A0A022S378, A0A022S5M9
Mixed, incl. Protein deneddylation, and Cullin: A0A022Q109, A0A022Q7G2, A0A022QAI7, A0A022QDI3, A0A022QEZ3, A0A022QJT5, A0A022QK43, A0A022QKC8, A0A022QNI1, A0A022QRN0, A0A022QTN5, A0A022QUW5, A0A022QV57, A0A022QWV6, A0A022QXI2, A0A022QXM2, A0A022QZD0, A0A022QZM5, A0A022R0T2, A0A022R283, A0A022R2G2, A0A022R328, A0A022R476, A0A022R6W0, A0A022R980, A0A022RCK9, A0A022RJC0, A0A022RQS9, A0A022RV79, A0A022RWB7, A0A022RYA1, A0A022RYG8, A0A022RZ05, A0A022RZR8, A0A022S0X1, A0A022S1C9, A0A022S2X7, A0A022S378, A0A022S5M9
Protein deneddylation, and Cullin: A0A022Q109, A0A022Q7G2, A0A022QAI7, A0A022QDI3, A0A022QEZ3, A0A022QJT5, A0A022QK43, A0A022QKC8, A0A022QNI1, A0A022QRN0, A0A022QTN5, A0A022QUW5, A0A022QV57, A0A022QWV6, A0A022QZD0, A0A022QZM5, A0A022R0T2, A0A022R283, A0A022R2G2, A0A022R328, A0A022R476, A0A022R6W0, A0A022R980, A0A022RCK9, A0A022RQS9, A0A022RV79, A0A022RWB7, A0A022RYA1, A0A022RYG8, A0A022RZ05, A0A022S2X7, A0A022S378, A0A022S5M9
Protein deneddylation, and Cullin: A0A022Q109, A0A022Q7G2, A0A022QEZ3, A0A022QJT5, A0A022QK43, A0A022QKC8, A0A022QNI1, A0A022QRN0, A0A022QTN5, A0A022QUW5, A0A022QV57, A0A022QWV6, A0A022QZD0, A0A022QZM5, A0A022R0T2, A0A022R283, A0A022R2G2, A0A022R328, A0A022R476, A0A022R6W0, A0A022R980, A0A022RQS9, A0A022RWB7, A0A022RYA1, A0A022RYG8, A0A022S2X7
Protein deneddylation, and Cullin: A0A022QEZ3, A0A022QJT5, A0A022QK43, A0A022QKC8, A0A022QNI1, A0A022QRN0, A0A022QUW5, A0A022QV57, A0A022QWV6, A0A022QZD0, A0A022QZM5, A0A022R0T2, A0A022R2G2, A0A022R328, A0A022R476, A0A022R6W0, A0A022R980, A0A022RQS9, A0A022RWB7, A0A022S2X7
Protein deneddylation: A0A022QEZ3, A0A022QJT5, A0A022QNI1, A0A022QRN0, A0A022QWV6, A0A022QZD0, A0A022QZM5, A0A022R0T2, A0A022R476, A0A022R6W0, A0A022R980
Positive regulation of G2/M transition of mitotic cell cycle, and Protein deneddylation: A0A022QJT5, A0A022QZM5, A0A022R476, A0A022R6W0, A0A022R980
Cullin, and SCF complex assembly: A0A022QK43, A0A022R2G2, A0A022R328, A0A022RWB7, A0A022S2X7
SKP1 component, dimerisation, and F-box only protein FBXO9/FBXO48: A0A022Q915, A0A022RBN0, A0A022RCA8, A0A022RGR1, A0A022S5C2
Ubiquitin conjugating enzyme activity, and Ubiquitin-like modifier activating enzyme activity: A0A022PVX1, A0A022PY48, A0A022PYD5, A0A022Q2A2, A0A022Q6W2, A0A022Q6W7, A0A022QAC5, A0A022QC35, A0A022QCJ7, A0A022QD30, A0A022QD37, A0A022QII4, A0A022QJB7, A0A022QL98, A0A022QPY8, A0A022QQ34, A0A022QRP7, A0A022QUB9, A0A022QX29, A0A022QXN9, A0A022QYC5, A0A022QYP5, A0A022QZ35, A0A022QZ73, A0A022R0F0, A0A022R1C0, A0A022R1L1, A0A022R202, A0A022R4I0, A0A022R8Q4, A0A022RA78, A0A022RCC9, A0A022RDL2, A0A022REB0, A0A022RJ95, A0A022RKT5, A0A022RL65, A0A022RN90, A0A022RNQ5, A0A022RNY1, A0A022RP32, A0A022RQB5, A0A022RQK9, A0A022RR49, A0A022RTQ6, A0A022RWR4, A0A022RXK0, A0A022RY95, A0A022RYE3, A0A022RZJ4, A0A022S055, A0A022S0S4, A0A022S2C1, A0A022S330, A0A022S350, A0A022S3M2, A0A022S3Q2, A0A022S5X4
Ubiquitin conjugating enzyme activity, and Ubiquitin-like modifier activating enzyme activity: A0A022PVX1, A0A022PY48, A0A022Q2A2, A0A022Q6W2, A0A022Q6W7, A0A022QAC5, A0A022QC35, A0A022QD30, A0A022QD37, A0A022QII4, A0A022QJB7, A0A022QL98, A0A022QPY8, A0A022QQ34, A0A022QRP7, A0A022QUB9, A0A022QX29, A0A022QXN9, A0A022QYC5, A0A022QZ35, A0A022QZ73, A0A022R0F0, A0A022R1C0, A0A022R1L1, A0A022R202, A0A022R4I0, A0A022R8Q4, A0A022RA78, A0A022RCC9, A0A022RDL2, A0A022REB0, A0A022RJ95, A0A022RKT5, A0A022RL65, A0A022RN90, A0A022RNQ5, A0A022RNY1, A0A022RP32, A0A022RQB5, A0A022RQK9, A0A022RR49, A0A022RTQ6, A0A022RWR4, A0A022RXK0, A0A022RYE3, A0A022RZJ4, A0A022S055, A0A022S2C1, A0A022S330, A0A022S3M2, A0A022S3Q2, A0A022S5X4
Ubiquitin conjugating enzyme activity, and Ubiquitin domain: A0A022PVX1, A0A022PY48, A0A022Q2A2, A0A022Q6W2, A0A022QAC5, A0A022QC35, A0A022QD30, A0A022QD37, A0A022QII4, A0A022QL98, A0A022QPY8, A0A022QQ34, A0A022QRP7, A0A022QUB9, A0A022QXN9, A0A022QYC5, A0A022QZ35, A0A022QZ73, A0A022R0F0, A0A022R1L1, A0A022R202, A0A022R4I0, A0A022R8Q4, A0A022RA78, A0A022RDL2, A0A022REB0, A0A022RJ95, A0A022RKT5, A0A022RL65, A0A022RNQ5, A0A022RNY1, A0A022RQB5, A0A022RQK9, A0A022RR49, A0A022RTQ6, A0A022RWR4, A0A022RXK0, A0A022RZJ4, A0A022S055, A0A022S2C1, A0A022S330, A0A022S3M2, A0A022S3Q2, A0A022S5X4
Ubiquitin-conjugating enzyme, active site, and Ubiquitin domain: A0A022PVX1, A0A022QC35, A0A022QD30, A0A022QD37, A0A022QII4, A0A022QL98, A0A022QQ34, A0A022QXN9, A0A022QYC5, A0A022R0F0, A0A022R1L1, A0A022R4I0, A0A022RA78, A0A022REB0, A0A022RJ95, A0A022RKT5, A0A022RNQ5, A0A022RNY1, A0A022RQB5, A0A022RQK9, A0A022S2C1, A0A022S330, A0A022S3M2
Ubiquitin domain, and Ubiquitin-conjugating enzyme, active site: A0A022PVX1, A0A022QD37, A0A022QL98, A0A022QQ34, A0A022QXN9, A0A022QYC5, A0A022R0F0, A0A022R1L1, A0A022RA78, A0A022REB0, A0A022RJ95, A0A022RKT5, A0A022RNQ5, A0A022RNY1, A0A022RQB5, A0A022S2C1, A0A022S330, A0A022S3M2
Ubiquitin domain, and Ubiquitin/SUMO-activating enzyme E1-like: A0A022PVX1, A0A022QL98, A0A022QXN9, A0A022QYC5, A0A022R0F0, A0A022R1L1, A0A022REB0, A0A022RJ95, A0A022RNQ5, A0A022RQB5, A0A022S330, A0A022S3M2
